L-threonine biosynthesis in Lysinibacillus odysseyi 34hs-1 = NBRC 100172

Class: Amino-acid biosynthesis. Proteins placed by automatic annotation (unreviewed entries).

Sub-pathway: L-threonine from L-aspartate
Step 1 of 5: aspartate kinase (EC 2.7.2.4). Genes: CD32_20665 (A0A0A3IAG1)
  L-aspartate + ATP = 4-phospho-L-aspartate + ADP [RHEA:23776]
Step 2 of 5: aspartate-semialdehyde dehydrogenase (EC 1.2.1.11). Genes: asd (CD32_06180, A0A0A3INW0)
  L-aspartate 4-semialdehyde + phosphate + NADP(+) = 4-phospho-L-aspartate + NADPH + H(+) [RHEA:24284]
Step 3 of 5: homoserine dehydrogenase (EC 1.1.1.3). Genes: CD32_08490 (A0A0A3IM74)
  L-homoserine + NADP(+) = L-aspartate 4-semialdehyde + NADPH + H(+) [RHEA:15761]
Step 4 of 5: homoserine kinase (EC 2.7.1.39). Genes: thrB (CD32_06825, A0A0A3IMX9)
  L-homoserine + ATP = O-phospho-L-homoserine + ADP + H(+) [RHEA:13985]
Step 5 of 5: threonine synthase (EC 4.2.3.1). Genes: CD32_06820 (A0A0A3IRK6)
  O-phospho-L-homoserine + H2O = L-threonine + phosphate [RHEA:10840]
